Lipid metabolism > fatty acid biosynthesis > acetyl-CoA generation
Durio zibethinus, MapMan bin assignment (PLAZA 5.0)

Identifier: 5.1.2
Parent bin: Lipid metabolism > fatty acid biosynthesis
Child terms with annotated genes: Lipid metabolism > fatty acid biosynthesis > acetyl-CoA generation > plastidial pyruvate kinase (6); Lipid metabolism > fatty acid biosynthesis > acetyl-CoA generation > plastidial pyruvate dehydrogenase complex (8); Lipid metabolism > fatty acid biosynthesis > acetyl-CoA generation > plastidial acetyl-CoA synthetase (2); Lipid metabolism > fatty acid biosynthesis > acetyl-CoA generation > malonyl-CoA decarboxylase (2)

Lipid metabolism > fatty acid biosynthesis > acetyl-CoA generation > plastidial pyruvate kinase (6):
Duzib084G0928, Duzib132G0216, Duzib151G0070, Duzib205G0435, Duzib211G0394, Duzib212G0243

Lipid metabolism > fatty acid biosynthesis > acetyl-CoA generation > plastidial pyruvate dehydrogenase complex (8):
Duzib138G1500, Duzib151G0666, Duzib177G0720, Duzib192G0341, Duzib212G0973, Duzib235G1429, Duzib248G1601, Duzib251G0515

Lipid metabolism > fatty acid biosynthesis > acetyl-CoA generation > plastidial acetyl-CoA synthetase (2):
Duzib114G0127, Duzib128G1600

Lipid metabolism > fatty acid biosynthesis > acetyl-CoA generation > malonyl-CoA decarboxylase (2):
- Duzib160G0733
- Duzib235G1465
